Organism: Magnolia biondii
Source: MapMan bin assignment (PLAZA 5.0)

Genes assigned to this bin (1):
- MBI19_g27532_MAGBIO

MapMan bin: Photosynthesis > photophosphorylation > photosystem II > assembly > assembly factor (Psb32)
Identifier: 1.1.1.3.12
Parent bin: Photosynthesis > photophosphorylation > photosystem II > assembly
